Glycine betaine biosynthesis III

Organism: Physcomitrella patens
Source: Plant Reactome R-PPA-1119579

Inferred computationally, by protein orthology, from the curated rice pathway; names of forms and residue numbers follow that pathway's proteins.

Part of: Amino acid biosynthesis

Steps:

Step 1. betaine-aldehyde dehydrogenase
Inputs: BETALD + NAD+ + H2O
Outputs: BET + NADH
Takes place in: chloroplast
Catalysed by: LOC112282775, betaine-aldehyde dehydrogenase (NAD+) activity (EC 1.2.1.8)
Where:
  BETALD = betaine aldehyde
  BET = glycine betaine

Genes (1): LOC112282775